L-tryptophan biosynthesis in Amycolatopsis thailandensis

Class: Amino-acid biosynthesis. Proteins placed by automatic annotation (unreviewed entries).

Sub-pathway: L-tryptophan from chorismate
Step 2 of 5: anthranilate phosphoribosyltransferase (EC 2.4.2.18). Genes: trpD (CFP71_37970, A0A229RGU2)
  N-(5-phospho-beta-D-ribosyl)anthranilate + diphosphate = 5-phospho-alpha-D-ribose 1-diphosphate + anthranilate [RHEA:11768]
Step 5 of 5: tryptophan synthase (EC 4.2.1.20). Genes: trpB (CFP71_12095, A0A229SCJ1)
  (1S,2R)-1-C-(indol-3-yl)glycerol 3-phosphate + L-serine = D-glyceraldehyde 3-phosphate + L-tryptophan + H2O [RHEA:10532]
